Protein modification > phosphorylation > TKL protein kinase superfamily > receptor-like protein kinase (RLCK-IV)
Lotus japonicus, MapMan bin assignment (MapMan store resource 543)

Identifier: 18.4.1.34
Parent bin: Protein modification > phosphorylation > TKL protein kinase superfamily

Genes assigned to this bin (3):
- lotjagi1g1v0124800
- lotjagi3g1v0385300
- lotjagi4g1v0277400
